Butanoate metabolism in Hyphomonas polymorpha PS728
Subsystem of EMBL GEMs Hyphomonas polymorpha PS728, a genome-scale metabolic model of Hyphomonas polymorpha PS728. It holds 3 reactions and 2 genes.
The model file names no subsystems; reactions are grouped by the subsystem or pathway that their identifiers have in BiGG, VMH, KEGG or MetaCyc, so a group may be only a fragment of its pathway.

- NAD+ + R Acetoin -> H+ + NADH + Diacetyl in the cytosol. Acetoin dehydrogenase (EC 1.1.1.303), encoded by WP_035595956.1.
- NADP+ + R Acetoin -> H+ + NADPH + Diacetyl in the cytosol. Acetoin dehydrogenase, encoded by WP_035595956.1.
- CO2 + H2O <-> H+ + Bicarbonate in the cytosol. HCO3 equilibration reaction (EC 4.2.1.1), encoded by WP_035597304.1 (can also be spontaneous).